Organism: Alligator mississippiensis. Proteins placed by automatic annotation (unreviewed entries).

Sub-pathway: (S)-3-hydroxy-3-methylglutaryl-CoA from 3-isovaleryl-CoA
Step 1 of 3: isovaleryl-CoA dehydrogenase (EC 1.3.8.4); short-chain acyl-CoA dehydrogenase (EC 1.3.8.1). Genes: IVD (Y1Q_0015950, A0A151MV37)
  3-methylbutanoyl-CoA + oxidized [electron-transfer flavoprotein] + H(+) = 3-methylbut-2-enoyl-CoA + reduced [electron-transfer flavoprotein] [RHEA:12276]
  butanoyl-CoA + oxidized [electron-transfer flavoprotein] + H(+) = (2E)-butenoyl-CoA + reduced [electron-transfer flavoprotein] [RHEA:24004]
  pentanoyl-CoA + oxidized [electron-transfer flavoprotein] + H(+) = (2E)-pentenoyl-CoA + reduced [electron-transfer flavoprotein] [RHEA:43456]
  hexanoyl-CoA + oxidized [electron-transfer flavoprotein] + H(+) = (2E)-hexenoyl-CoA + reduced [electron-transfer flavoprotein] [RHEA:43464]
Step 2 of 3: methylcrotonoyl-CoA carboxylase (EC 6.4.1.4). Genes: Y1Q_0020901 (A0A151NJA8), MCCC2 (Y1Q_0004026, A0A151PHX4)
  3-methylbut-2-enoyl-CoA + hydrogencarbonate + ATP = 3-methyl-(2E)-glutaconyl-CoA + ADP + phosphate + H(+) [RHEA:13589]

Pathway: L-leucine degradation (amino-acid degradation) in Alligator mississippiensis.
